A KEGG organism pathway
Organism: Thermoplasma acidophilum (Prokaryotes > Archaea > Thermoplasmatota > Thermoplasma)
Projected from a reference pathway through KEGG orthologs, so not all of it need apply to this organism.

Reaction sequence 1:
Step 1: Oxaloacetate => Phosphoenolpyruvate. GTP + Oxaloacetate <=> GDP + Phosphoenolpyruvate + CO2 (R00431, EC 4.1.1.32). Catalysed by phosphoenolpyruvate carboxykinase (GTP): Ta0123. Alternatively: ITP + Oxaloacetate <=> IDP + Phosphoenolpyruvate + CO2 (R00726, EC 4.1.1.32). Catalysed by phosphoenolpyruvate carboxykinase (GTP): Ta0123.
Step 2: Phosphoenolpyruvate <=> 2-Phospho-D-glycerate. 2-Phospho-D-glycerate <=> Phosphoenolpyruvate + H2O (R00658, EC 4.2.1.11). Catalysed by enolase 1/2/3: Ta0882.
Step 3: 2-Phospho-D-glycerate <=> 3-Phospho-D-glycerate (R01518, EC 5.4.2.11, 5.4.2.12). Catalysed by 2,3-bisphosphoglycerate-dependent phosphoglycerate mutase: Ta0823, Ta1347; 2,3-bisphosphoglycerate-independent phosphoglycerate mutase: Ta0413.
Step 4: 3-Phospho-D-glycerate <=> 3-Phospho-D-glyceroyl phosphate. ATP + 3-Phospho-D-glycerate <=> ADP + 3-Phospho-D-glyceroyl phosphate (R01512, EC 2.7.2.3). Catalysed by phosphoglycerate kinase: Ta1075.
Step 5: 3-Phospho-D-glyceroyl phosphate <=> D-Glyceraldehyde 3-phosphate. D-Glyceraldehyde 3-phosphate + Orthophosphate + NAD+ <=> 3-Phospho-D-glyceroyl phosphate + NADH + H+ (R01061, EC 1.2.1.59). Catalysed by glyceraldehyde-3-phosphate dehydrogenase (NAD(P)+) (phosphorylating): Ta1103. Alternatively: D-Glyceraldehyde 3-phosphate + Orthophosphate + NADP+ <=> 3-Phospho-D-glyceroyl phosphate + NADPH + H+ (R01063, EC 1.2.1.59). Catalysed by glyceraldehyde-3-phosphate dehydrogenase (NAD(P)+) (phosphorylating): Ta1103.
Step 6: D-Glyceraldehyde 3-phosphate <=> Glycerone phosphate (R01015, EC 5.3.1.1). Catalysed by triosephosphate isomerase (TIM): Ta0313.
Step 7: Glycerone phosphate + D-Glyceraldehyde 3-phosphate <=> D-Fructose 1,6-bisphosphate. D-Fructose 1,6-bisphosphate <=> Glycerone phosphate + D-Glyceraldehyde 3-phosphate (R01068, EC 4.1.2.13). Catalysed by fructose 1,6-bisphosphate aldolase/phosphatase: Ta1428.
Step 8: D-Fructose 1,6-bisphosphate => D-Fructose 6-phosphate. D-Fructose 1,6-bisphosphate + H2O <=> D-Fructose 6-phosphate + Orthophosphate (R00762, EC 3.1.3.11). Catalysed by fructose 1,6-bisphosphate aldolase/phosphatase: Ta1428.

Reaction sequence 2:
Step 1: Pyruvate + Thiamin diphosphate => 2-(alpha-Hydroxyethyl)thiamine diphosphate. Pyruvate + Thiamin diphosphate <=> 2-(alpha-Hydroxyethyl)thiamine diphosphate + CO2 (R00014, EC 1.2.4.1). Catalysed by pyruvate dehydrogenase E1 component subunit alpha: Ta1438; pyruvate dehydrogenase E1 component subunit beta: Ta1437.
Step 2: 2-(alpha-Hydroxyethyl)thiamine diphosphate + Enzyme N6-(lipoyl)lysine <=> [Dihydrolipoyllysine-residue acetyltransferase] S-acetyldihydrolipoyllysine + Thiamin diphosphate (R03270, EC 1.2.4.1). Catalysed by pyruvate dehydrogenase E1 component subunit alpha: Ta1438; pyruvate dehydrogenase E1 component subunit beta: Ta1437.
Step 3: [Dihydrolipoyllysine-residue acetyltransferase] S-acetyldihydrolipoyllysine <=> Acetyl-CoA + Enzyme N6-(dihydrolipoyl)lysine. Acetyl-CoA + Enzyme N6-(dihydrolipoyl)lysine <=> CoA + [Dihydrolipoyllysine-residue acetyltransferase] S-acetyldihydrolipoyllysine (R02569, EC 2.3.1.12). Catalysed by pyruvate dehydrogenase E2 component (dihydrolipoyllysine-residue acetyltransferase): Ta1436.
Alternative to steps 1-3: Pyruvate => Acetyl-CoA. Pyruvate + CoA + NAD+ <=> Acetyl-CoA + CO2 + NADH + H+ (R00209, EC 1.2.1.104). Catalysed by pyruvate dehydrogenase E1 component subunit alpha: Ta1438; pyruvate dehydrogenase E1 component subunit beta: Ta1437; dihydrolipoyl dehydrogenase: Ta0208, Ta1435; pyruvate dehydrogenase E2 component (dihydrolipoyllysine-residue acetyltransferase): Ta1436. Alternatively: 2 Reduced ferredoxin + Acetyl-CoA + CO2 + 2 H+ <=> 2 Oxidized ferredoxin + Pyruvate + CoA (R01196, EC 1.2.7.1, 1.2.7.11). Catalysed by 2-oxoglutarate/2-oxoacid ferredoxin oxidoreductase subunit alpha: Ta0259, Ta0773; 2-oxoglutarate/2-oxoacid ferredoxin oxidoreductase subunit beta: Ta0260, Ta0772; 2-oxoisovalerate/pyruvate ferredoxin oxidoreductase gamma subunit: Ta0626.
Step 4: Enzyme N6-(dihydrolipoyl)lysine <=> Enzyme N6-(lipoyl)lysine. Enzyme N6-(dihydrolipoyl)lysine + NAD+ <=> Enzyme N6-(lipoyl)lysine + NADH + H+ (R07618, EC 1.8.1.4). Catalysed by dihydrolipoyl dehydrogenase: Ta0208, Ta1435.

Reaction sequence 3 (genes listed for only part of it):
Step 1: alpha-D-Glucose => alpha-D-Glucose 6-phosphate. ATP + alpha-D-Glucose <=> ADP + alpha-D-Glucose 6-phosphate (R01786, EC 2.7.1.2). Catalysed by glucokinase: Ta0825.
Step 2: alpha-D-Glucose 6-phosphate <=> D-Fructose 6-phosphate (R13199, EC 5.3.1.9). Catalysed by glucose/mannose-6-phosphate isomerase: Ta1419.
Step 3: D-Fructose 6-phosphate => D-Fructose 1,6-bisphosphate. Reaction R00756 or R05805. No gene is listed for this step.
Step 4: D-Fructose 1,6-bisphosphate <=> Glycerone phosphate + D-Glyceraldehyde 3-phosphate. Reaction R01068 (Ta1428), as in step 7 of reaction sequence 1.
Step 5: Glycerone phosphate <=> D-Glyceraldehyde 3-phosphate. Reaction R01015 (Ta0313), as in step 6 of reaction sequence 1.
Step 6: D-Glyceraldehyde 3-phosphate <=> 3-Phospho-D-glyceroyl phosphate. Reaction R01061 (Ta1103), as in step 5 of reaction sequence 1. Alternatively: Reaction R01063 (Ta1103), as in step 5 of reaction sequence 1.
Step 7: 3-Phospho-D-glyceroyl phosphate <=> 3-Phospho-D-glycerate. Reaction R01512 (Ta1075), as in step 4 of reaction sequence 1.
Step 8: 3-Phospho-D-glycerate <=> 2-Phospho-D-glycerate. Reaction R01518 (Ta0823, Ta1347, Ta0413), as in step 3 of reaction sequence 1.
Step 9: 2-Phospho-D-glycerate <=> Phosphoenolpyruvate. Reaction R00658 (Ta0882), as in step 2 of reaction sequence 1.
Step 10: Phosphoenolpyruvate => Pyruvate. ATP + Pyruvate <=> ADP + Phosphoenolpyruvate (R00200, EC 2.7.1.40). Catalysed by pyruvate kinase: Ta0896.

Further reactions:
alpha-D-Glucose <=> beta-D-Glucose (R01602, EC 5.1.3.3). Catalysed by aldose 1-epimerase: Ta0674, Ta0911.
beta-D-Glucose => beta-D-Glucose 6-phosphate. ATP + beta-D-Glucose <=> ADP + beta-D-Glucose 6-phosphate (R01600, EC 2.7.1.2). Catalysed by glucokinase: Ta0825.
alpha-D-Glucose 6-phosphate <=> beta-D-Glucose 6-phosphate (R02739, EC 5.3.1.9). Catalysed by glucose/mannose-6-phosphate isomerase: Ta1419.
alpha-D-Glucose 6-phosphate <=> beta-D-Fructose 6-phosphate (R02740, EC 5.3.1.9). Catalysed by glucose/mannose-6-phosphate isomerase: Ta1419.
Pyruvate <=> Phosphoenolpyruvate. ATP + Pyruvate + Orthophosphate <=> AMP + Phosphoenolpyruvate + Diphosphate (R00206, EC 2.7.9.1). Catalysed by pyruvate, orthophosphate dikinase: Ta0886.
Acetyl-CoA => Acetate. ATP + Acetate + CoA <=> ADP + Acetyl-CoA + Orthophosphate (R00229, EC 6.2.1.13). Catalysed by acetate---CoA ligase (ADP-forming): Ta1153.
Acetate => Acetyl-CoA. ATP + Acetate + CoA <=> AMP + Diphosphate + Acetyl-CoA (R00235, EC 6.2.1.1). Catalysed by acetyl-CoA synthetase: Ta0229, Ta0421, Ta0769, Ta1508.
D-Glucose 1-phosphate <=> alpha-D-Glucose 6-phosphate (R00959, EC 5.4.2.2). Catalysed by phosphomannomutase / phosphoglucomutase: Ta0568.

The pathway described above: Glycolysis / Gluconeogenesis - Thermoplasma acidophilum
KEGG pathway tac00010
Class: Metabolism > Carbohydrate metabolism

Glycolysis is the process of converting glucose into pyruvate and generating small amounts of ATP (energy) and NADH (reducing power). It is a central pathway that produces important precursor metabolites: six-carbon compounds of glucose-6P and fructose-6P and three-carbon compounds of glycerone-P, glyceraldehyde-3P, glycerate-3P, phosphoenolpyruvate, and pyruvate. Acetyl-CoA, another important precursor metabolite, is produced by oxidative decarboxylation of pyruvate. When the enzyme genes of this pathway are examined in completely sequenced genomes, the reaction steps of three-carbon compounds from glycerone-P to pyruvate form a conserved core module, which is found in almost all organisms and which sometimes contains operon structures in bacterial genomes. Gluconeogenesis is a synthesis pathway of glucose from noncarbohydrate precursors. It is essentially a reversal of glycolysis with minor variations of alternative paths.

Modules complete in this genome:
Glycolysis, core module involving three-carbon compounds (M00002)
Gluconeogenesis, oxaloacetate => fructose-6P (M00003)
Pyruvate oxidation, pyruvate => acetyl-CoA (M00307)
